Organism: Vanilla planifolia
Source: MapMan bin assignment (PLAZA 5.0)

Genes assigned to this bin (1):
- HPP92_017642

MapMan bin: Lipid metabolism > lipid droplet-associated activities > associated factor (LDIP)
Identifier: 5.9.6
Parent bin: Lipid metabolism > lipid droplet-associated activities
